LPS core biosynthesis in Rhodobacter maris

Class: Bacterial outer membrane biogenesis. Proteins placed by automatic annotation (unreviewed entries).

Member: lipid IVA 3-deoxy-D-manno-octulosonic acid transferase (EC 2.4.99.12). Genes: SAMN05877831_101742 (A0A285RMS5), SAMN05877831_102268 (A0A285RZH4), SAMN05877831_102267 (A0A285S0U3)
  lipid IVA (E. coli) + CMP-3-deoxy-beta-D-manno-octulosonate = alpha-Kdo-(2->6)-lipid IVA (E. coli) + CMP + H(+) [RHEA:28066]
